EMBL GEMs Paenibacillus chitinolyticus NBRC 15660: Valine, leucine, and isoleucine metabolism
Organism: Paenibacillus chitinolyticus NBRC 15660
17 reactions and 16 genes.
The model file names no subsystems; reactions are grouped by the subsystem or pathway that their identifiers have in BiGG, VMH, KEGG or MetaCyc, so a group may be only a fragment of its pathway.

- H2O + (S)-3-Hydroxyisobutyryl-CoA → CoA + H+ + 3-Hydroxy-2-methylpropanoate in the cytosol. 3-hydroxyisobutyryl-CoA hydrolase (EC 3.1.2.4), no gene assigned.
- H+ + 2 Pyruvate → (S)-2-Acetolactate + CO2 in the cytosol. Acetolactate synthase (EC 2.2.1.6), encoded by PC41400_RS16170 [WP_042225937_1] or (ilvN [WP_042229780_1] and ilvB [WP_042229781_1]).
- (R)-2,3-Dihydroxy-3-methylbutanoate + NADP+ ⇌ (S)-2-Acetolactate + H+ + NADPH in the cytosol. Ketol-acid reductoisomerase (2,3-dihydroxy-3-methylbutanoate) (EC 1.1.1.86), encoded by ilvC [WP_042229779_1].
- O2 + 2 Isobutyryl-CoA → 2 H2O + 2 2-Methylprop-2-enoyl-CoA in the cytosol. Acyl CoA dehydrogenase  isobutyryl CoA (EC 1.3.99.2), encoded by PC41400_RS10610 [WP_042228763_1] or PC41400_RS20795 [WP_042233194_1].
- (R)-2,3-Dihydroxy-3-methylbutanoate → 3-Methyl-2-oxobutanoate + H2O in the cytosol. Dihydroxy-acid dehydratase (2,3-dihydroxy-3-methylbutanoate) (EC 4.2.1.9), encoded by ilvD [WP_042225998_1] or PC41400_RS29440 [WP_042235149_1].
- 3-Methyl-2-oxobutanoate + Acetyl-CoA + H2O → 3-Carboxy-3-hydroxy-4-methylpentanoate + CoA + H+ in the cytosol. 2-isopropylmalate synthase (EC 2.3.3.13), encoded by PC41400_RS05825 [WP_042229777_1] or cimA [WP_042230848_1] or PC41400_RS04860 [WP_042234086_1].
- 2-Isopropylmaleate + H2O ⇌ 3-Carboxy-3-hydroxy-4-methylpentanoate in the cytosol. 2-isopropylmalate hydratase (EC 4.2.1.33), encoded by leuD [WP_042228344_1] and leuC [WP_042228346_1].
- 2-Oxoglutarate + L-Valine ⇌ 3-Methyl-2-oxobutanoate + L-Glutamate in the cytosol. Valine transaminase (EC 2.6.1.6), encoded by ilvE [WP_042230437_1].
- 2-Oxoglutarate + L-Isoleucine ⇌ (S)-3-Methyl-2-oxopentanoate + L-Glutamate in the cytosol. Isoleucine transaminase (EC 2.6.1.42), encoded by ilvE [WP_042230437_1].
- 2-Oxoglutarate + L-Leucine ⇌ 4-Methyl-2-oxopentanoate + L-Glutamate in the cytosol. Leucine transaminase (EC 2.6.1.67), encoded by ilvE [WP_042230437_1].
- 3-Carboxy-2-hydroxy-4-methylpentanoate + NAD+ → 3-Carboxy-4-methyl-2-oxopentanoate + H+ + NADH in the cytosol. 3-isopropylmalate dehydrogenase (EC 1.1.1.85), encoded by leuB [WP_042229774_1].
- 3-Carboxy-4-methyl-2-oxopentanoate + H+ → 4-Methyl-2-oxopentanoate + CO2 in the cytosol. 2-Oxo-4-methyl-3-carboxypentanoate decarboxylation (EC 1.1.1.85), spontaneous (no gene).
- 3-Carboxy-2-hydroxy-4-methylpentanoate ⇌ 2-Isopropylmaleate + H2O in the cytosol. 3-isopropylmalate dehydratase (EC 4.2.1.33), encoded by leuD [WP_042228344_1] and leuC [WP_042228346_1].
- L-Threonine → 2-Oxobutanoate + Ammonium in the cytosol. L-threonine deaminase (EC 4.3.1.19), encoded by ilvA [WP_042231234_1].
- 2-Oxobutanoate + H+ + Pyruvate → (S)-2-Aceto-2-hydroxybutanoate + CO2 in the cytosol. 2-aceto-2-hydroxybutanoate synthase (EC 2.2.1.6), encoded by (PC41400_RS16170 [WP_042225937_1] and ilvN [WP_042229780_1]) or (ilvN [WP_042229780_1] and ilvB [WP_042229781_1]).
- (S)-2-Aceto-2-hydroxybutanoate + H+ + NADPH ⇌ (R)-2,3-Dihydroxy-3-methylpentanoate + NADP+ in the cytosol. Ketol-acid reductoisomerase (2-Acetolactate) (EC 1.1.1.86), encoded by ilvC [WP_042229779_1].
- (R)-2,3-Dihydroxy-3-methylpentanoate → (S)-3-Methyl-2-oxopentanoate + H2O in the cytosol. Dihydroxy-acid dehydratase (2,3-dihydroxy-3-methylpentanoate) (EC 4.2.1.9), encoded by ilvD [WP_042225998_1] or PC41400_RS29440 [WP_042235149_1].

Genes: PC41400_RS16170, ilvN, ilvB, PC41400_RS10610, PC41400_RS20795, ilvD, PC41400_RS29440, ilvE, leuB, leuD, leuC, PC41400_RS05825, cimA, PC41400_RS04860, ilvC, ilvA